# Cellular respiration > glycolysis > cytosolic glycolysis

Organism: Oryza sativa ssp. indica
Source: MapMan bin assignment (PLAZA 5.0)

Cellular respiration > glycolysis > cytosolic glycolysis > phosphofructokinase activities (9):
OsR498G0511212100.01, OsR498G0917014900.01, OsR498G0100312900.01, OsR498G0204647600.01, OsR498G0611637600.01, OsR498G0612293700.01, OsR498G0509918900.01, OsR498G0611995400.01, OsR498G0815849900.01

Cellular respiration > glycolysis > cytosolic glycolysis > fructose-bisphosphate aldolase (FBA) (5):
- OsR498G0612917100.01
- OsR498G0102538200.01
- OsR498G0510801700.01
- OsR498G0815090000.01
- OsR498G1018229200.01

Cellular respiration > glycolysis > cytosolic glycolysis > triose-phosphate isomerase (2):
- OsR498G0100173200.01
- OsR498G0102309700.01

Cellular respiration > glycolysis > cytosolic glycolysis > glyceraldehyde 3-phosphate dehydrogenase activities (3):
- OsR498G0408792900.01
- OsR498G0204250900.01
- OsR498G0816174900.01

Cellular respiration > glycolysis > cytosolic glycolysis > phosphoglycerate kinase (2):
OsR498G0203048100.01, OsR498G0613141000.01

Cellular respiration > glycolysis > cytosolic glycolysis > phosphoglycerate mutase (2):
- OsR498G0509713700.01
- OsR498G0611488200.01

Cellular respiration > glycolysis > cytosolic glycolysis > pyruvate kinase (3):
- OsR498G0305856200.01
- OsR498G0100655600.01
- OsR498G0409491600.01

Identifier: 2.1.1
Parent bin: Cellular respiration > glycolysis
Child terms with annotated genes: Cellular respiration > glycolysis > cytosolic glycolysis > phosphofructokinase activities (9); Cellular respiration > glycolysis > cytosolic glycolysis > fructose-bisphosphate aldolase (FBA) (5); Cellular respiration > glycolysis > cytosolic glycolysis > triose-phosphate isomerase (2); Cellular respiration > glycolysis > cytosolic glycolysis > glyceraldehyde 3-phosphate dehydrogenase activities (3); Cellular respiration > glycolysis > cytosolic glycolysis > phosphoglycerate kinase (2); Cellular respiration > glycolysis > cytosolic glycolysis > phosphoglycerate mutase (2); Cellular respiration > glycolysis > cytosolic glycolysis > pyruvate kinase (3)
